Pentose phosphate pathway in Fonticella tunisiensis

Class: Carbohydrate degradation. Proteins placed by automatic annotation (unreviewed entries).

Sub-pathway: D-glyceraldehyde 3-phosphate and beta-D-fructose 6-phosphate from D-ribose 5-phosphate and D-xylulose 5-phosphate (non-oxidative stage)
Step 2 of 3: transaldolase (EC 2.2.1.2). Genes: tal (EDD71_10491, A0A4R7KS24)
  D-sedoheptulose 7-phosphate + D-glyceraldehyde 3-phosphate = D-erythrose 4-phosphate + beta-D-fructose 6-phosphate [RHEA:17053]

Sub-pathway: D-ribulose 5-phosphate from D-glucose 6-phosphate (oxidative stage)
Step 1 of 3: glucose-6-phosphate dehydrogenase (NADP(+)) (EC 1.1.1.49); glucose-6-phosphate dehydrogenase [NAD(P)(+)] (EC 1.1.1.363). Genes: zwf (EDD71_10858, A0A4R7KPT8)
  D-glucose 6-phosphate + NADP(+) = 6-phospho-D-glucono-1,5-lactone + NADPH + H(+) [RHEA:15841]
Step 3 of 3: phosphogluconate dehydrogenase (NADP(+)-dependent, decarboxylating) (EC 1.1.1.44). Genes: EDD71_11930 (A0A4R7KBA0), EDD71_111120 (A0A4V3EUQ5)
  6-phospho-D-gluconate + NADP(+) = D-ribulose 5-phosphate + CO2 + NADPH [RHEA:10116]
